# Multi-process regulation > calcium-dependent signalling

Organism: Cardamine hirsuta
Source: MapMan bin assignment (PLAZA 5.0)

Multi-process regulation > calcium-dependent signalling > calcium sensor (CaM) (7):
CARHR058380, CARHR166950, CARHR191680, CARHR215030, CARHR119300, CARHR114540, CARHR136200

Multi-process regulation > calcium-dependent signalling > calcium sensor (CML) (70):
CARHR034460 CARHR167750 CARHR077420 CARHR252820 CARHR285070 CARHR195730 CARHR246070 CARHR100090 CARHR175630 CARHR160280 CARHR070210 CARHR193600 CARHR152090 CARHR077020 CARHR084670 CARHR195720 CARHR085240 CARHR066680 CARHR138380 CARHR221000 CARHR252860 CARHR260440 CARHR229630 CARHR058380 CARHR215030
CARHR166950 CARHR070200 CARHR119300 CARHR161480 CARHR058370 CARHR012610 CARHR084770 CARHR077430 CARHR107400 CARHR098870 CARHR082140 CARHR288480 CARHR026450 CARHR215040 CARHR005510 CARHR146580 CARHR031620 CARHR228740 CARHR069570 CARHR096120 CARHR136950 CARHR106030 CARHR068040 CARHR159830 CARHR018790
CARHR294020 CARHR077450 CARHR209090 CARHR136520 CARHR191680 CARHR075100 CARHR169840 CARHR178620 CARHR218190 CARHR050350 CARHR200940 CARHR234050 CARHR251740 CARHR227320 CARHR114540 CARHR161550 CARHR120130 CARHR136200 CARHR021920 CARHR019150

Multi-process regulation > calcium-dependent signalling > SnRK2-interacting calcium sensor activities (4):
CARHR185340, CARHR247920, CARHR139480, CARHR055620

Multi-process regulation > calcium-dependent signalling > calcium sensor and kinase (CPK) (32):
CARHR107400, CARHR244470, CARHR281520, CARHR231020, CARHR200940, CARHR130140, CARHR085240, CARHR252860, CARHR108390, CARHR096120, CARHR252840, CARHR069570, CARHR068040, CARHR019540, CARHR189970, CARHR167750, CARHR125150, CARHR228740, CARHR133640, CARHR260440, CARHR050350, CARHR208410, CARHR252820, CARHR243640, CARHR161480,
CARHR193600, CARHR200620, CARHR136950, CARHR193480, CARHR034460, CARHR294020, CARHR252830

Multi-process regulation > calcium-dependent signalling > CBL-CIPK calcium sensor and kinase complex (36):
CARHR001330, CARHR028540, CARHR029660, CARHR037880, CARHR046460, CARHR092840, CARHR098940, CARHR116620, CARHR119230, CARHR123680, CARHR128270, CARHR133190, CARHR174290, CARHR176150, CARHR176160, CARHR188380, CARHR189260, CARHR191670, CARHR191690, CARHR202360, CARHR206080, CARHR212160, CARHR212170, CARHR220800, CARHR220810,
CARHR222720, CARHR224330, CARHR225560, CARHR231810, CARHR234150, CARHR238860, CARHR241010, CARHR250260, CARHR261980, CARHR269360, CARHR272220

Identifier: 27.7
Parent bin: Multi-process regulation
Child terms with annotated genes: Multi-process regulation > calcium-dependent signalling > calcium sensor (CaM) (7); Multi-process regulation > calcium-dependent signalling > calcium sensor (CML) (70); Multi-process regulation > calcium-dependent signalling > SnRK2-interacting calcium sensor activities (4); Multi-process regulation > calcium-dependent signalling > calcium sensor and kinase (CPK) (32); Multi-process regulation > calcium-dependent signalling > CBL-CIPK calcium sensor and kinase complex (36)
